Regulon: Sp_072160_kwwr targets
Species: Spinacia oleracea
Database: PlantRegMap
Method: promoter scan with the factor's binding motif, no further support

Genes with the motif in their promoter (658):
Sp_193781z9998, Sp_195631z10228, Sp_133540_xkag, Sp_097890_gdtm, Sp_189731z9493, Sp_208821z15172, Sp_199581z10861, Sp_139640_idzi, Sp_216001z18566, Sp_214541z18398, Sp_199571z10817, Sp_080320_atmm, Sp_189731z9476, Sp_202921z11289, Sp_208441z13967, Sp_120911z4599, Sp_020700_ugoy, Sp_063890_dhde, Sp_205571z11937, Sp_005351z349, Sp_139811z5344, Sp_092260_chtu, Sp_101070_nywi, Sp_208431z13962, Sp_208251z13559,
Sp_187951z9198, Sp_008041z464, Sp_164781z7010, Sp_214181z18305, Sp_212590_dksr, Sp_204411z11720, Sp_208261z13629, Sp_165720_otsh, Sp_074220_aqsi, Sp_164801z7064, Sp_208431z13939, Sp_207801z12238, Sp_199591z10902, Sp_208251z13571, Sp_209591z16351, Sp_104480_zfnu, Sp_000270_grzr, Sp_164301z6956, Sp_123020_qkdw, Sp_203931z11650, Sp_208781z14940, Sp_207841z12440, Sp_206620_godp, Sp_190361z9625, Sp_199571z10816,
Sp_179411z8200, Sp_209751z16529, Sp_208781z15050, Sp_171651z7620, Sp_120050_eksz, Sp_088570_emgx, Sp_208271z13645, Sp_194801z10109, Sp_192461z9838, Sp_164801z7097, Sp_062261z2213, Sp_208231z13445, Sp_203971z11661, Sp_208801z15130, Sp_150020_pmzx, Sp_034161z1311, Sp_208801z15120, Sp_111021z4166, Sp_164801z7099, Sp_194190_hxqe, Sp_154841z6164, Sp_207821z12419, Sp_208231z13320, Sp_180171z8282, Sp_208951z15481,
Sp_137361z5253, Sp_194330_ufsq, Sp_100200_xhim, Sp_164281z6871, Sp_117361z4466, Sp_188240_qygp, Sp_208041z12690, Sp_171291z7525, Sp_208211z13226, Sp_144330_pdzi, Sp_215811z18550, Sp_180671z8350, Sp_199581z10875, Sp_208441z14006, Sp_195631z10249, Sp_202921z11383, Sp_199581z10862, Sp_208231z13380, Sp_103860_odsc, Sp_192751z9929, Sp_208781z14968, Sp_112610_spgm, Sp_207821z12340, Sp_167271z7326, Sp_192481z9888,
Sp_208251z13516, Sp_192441z9827, Sp_171651z7639, Sp_208231z13420, Sp_207801z12237, Sp_087810_cjcs, Sp_125601z4757, Sp_098120_kycr, Sp_205711z11965, Sp_184011z8802, Sp_207821z12384, Sp_171291z7526, Sp_004681z159, Sp_209361z16200, Sp_212881z18072, Sp_193801z10034, Sp_164801z7110, Sp_151601z5963, Sp_183911z8738, Sp_074080_pkio, Sp_148411z5804, Sp_187941z9184, Sp_031410_prpq, Sp_171651z7642, Sp_183151z8642,
Sp_167271z7324, Sp_208231z13356, Sp_208031z12567, Sp_082790_jhge, Sp_195631z10237, Sp_171501z7592, Sp_062640_owfw, Sp_042471z1618, Sp_139811z5350, Sp_103281z3743, Sp_197351z10464, Sp_209071z15696, Sp_070900_dkyu, Sp_107981z3976, Sp_011620_mxpo, Sp_197561z10572, Sp_201951z11152, Sp_183151z8640, Sp_184121z8839, Sp_148760_dmqx, Sp_126691z4811, Sp_209271z16103, Sp_189731z9505, Sp_171301z7545, Sp_210211z16838,
Sp_208031z12553, Sp_154830_pxgh, Sp_005331z187, Sp_005341z248, Sp_174031z7870, Sp_208211z13291, Sp_195631z10257, Sp_164801z7069, Sp_178041z8124, Sp_125350_tjxn, Sp_005341z265, Sp_208471z14074, Sp_018421z798, Sp_192481z9889, Sp_190361z9616, Sp_208981z15542, Sp_171301z7550, Sp_103730_zsyy, Sp_070231z2443, Sp_208211z13227, Sp_099970_geyg, Sp_202921z11369, Sp_189170_cznj, Sp_208231z13362, Sp_209241z15993,
Sp_208781z14960, Sp_188150_kjqc, Sp_208041z12683, Sp_208781z15035, Sp_190341z9589, Sp_158811z6488, Sp_208231z13415, Sp_157361z6381, Sp_197551z10554, Sp_208821z15177, Sp_199581z10869, Sp_171501z7601, Sp_207481z12175, Sp_209031z15618, Sp_211691z17666, Sp_024151z951, Sp_199571z10815, Sp_005640_ingw, Sp_208441z14005, Sp_164801z7049, Sp_094160_kfsk, Sp_114160_oiaw, Sp_171651z7651, Sp_158890_sofu, Sp_053090_gkfc,
Sp_187071z9111, Sp_214551z18404, Sp_209530_ftwc, Sp_003670_wtmq, Sp_208231z13339, Sp_187961z9220, Sp_203561z11601, Sp_118020_cnuz, Sp_209281z16117, Sp_065120_srkz, Sp_189731z9506, Sp_048110_xhda, Sp_005351z354, Sp_034161z1288, Sp_208041z12609, Sp_192441z9822, Sp_168800_nchk, Sp_207821z12337, Sp_208391z13863, Sp_005281z174, Sp_208351z13732, Sp_208231z13444, Sp_158590_ykrn, Sp_209531z16273, Sp_192461z9839,
Sp_211821z17704, Sp_179411z8202, Sp_159380_hemo, Sp_197551z10555, Sp_208031z12565, Sp_183981z8758, Sp_174021z7846, Sp_194801z10140, Sp_170990_qmmq, Sp_189731z9499, Sp_104040_aiuz, Sp_208211z13290, Sp_107981z3988, Sp_208391z13869, Sp_208031z12534, Sp_081590_mhhu, Sp_208041z12646, Sp_208251z13577, Sp_195631z10255, Sp_083461z2957, Sp_192441z9817, Sp_117770_xtem, Sp_117660_nyhg, Sp_208251z13602, Sp_156101z6245,
Sp_209250_hzzy, Sp_164801z7130, Sp_000231z7, Sp_208251z13614, Sp_184011z8810, Sp_194100_fstz, Sp_174021z7843, Sp_208441z13966, Sp_070450_waqq, Sp_104990_ctnw, Sp_214981z18460, Sp_199571z10812, Sp_196671z10384, Sp_208061z12736, Sp_197020_mhaq, Sp_208440_fdks, Sp_075670_wces, Sp_034161z1319, Sp_171651z7626, Sp_028010_rtnx, Sp_164801z7127, Sp_208971z15517, Sp_006650_tmnf, Sp_208781z14937, Sp_208391z13862,
Sp_184121z8872, Sp_193781z10015, Sp_208971z15524, Sp_189821z9525, Sp_040440_ikcn, Sp_192481z9897, Sp_078571z2718, Sp_187941z9189, Sp_208951z15480, Sp_208801z15125, Sp_206741z12103, Sp_002430_koor, Sp_202921z11406, Sp_208461z14061, Sp_180671z8346, Sp_199581z10832, Sp_184121z8847, Sp_208971z15523, Sp_208211z13239, Sp_190351z9602, Sp_208491z14107, Sp_129950_uwhf, Sp_021980_zfgr, Sp_058010_dwch, Sp_204541z11763,
Sp_148411z5791, Sp_112571z4259, Sp_164301z6940, Sp_005351z344, Sp_107851z3971, Sp_183131z8628, Sp_065460_uifg, Sp_208031z12572, Sp_005351z333, Sp_005341z231, Sp_006950_gnmq, Sp_207821z12360, Sp_125591z4756, Sp_208491z14122, Sp_208231z13303, Sp_005341z240, Sp_041740_gony, Sp_174031z7871, Sp_189731z9509, Sp_032010_yuqs, Sp_137270_redw, Sp_164801z7072, Sp_209061z15658, Sp_004320_wzsh, Sp_208231z13430,
Sp_077340_xxuf, Sp_098060_oenc, Sp_198051z10613, Sp_120040_icti, Sp_008680_odht, Sp_104701z3789, Sp_184121z8848, Sp_164801z7129, Sp_013610_mgid, Sp_202931z11472, Sp_210831z17291, Sp_164801z7040, Sp_166420_mmrs, Sp_210831z17286, Sp_211311z17450, Sp_081601z2878, Sp_208591z14588, Sp_105231z3816, Sp_183981z8756, Sp_158811z6457, Sp_060450_epdu, Sp_214011z18252, Sp_171651z7638, Sp_059160_pmde, Sp_034161z1298,
Sp_164301z6943, Sp_199410_irgg, Sp_204210_ehye, Sp_130110_cnzs, Sp_211541z17595, Sp_208391z13823, Sp_210351z16963, Sp_202621z11228, Sp_019650_dwoa, Sp_208471z14080, Sp_148180_egzj, Sp_149441z5870, Sp_164801z7063, Sp_150210_cxue, Sp_005331z184, Sp_064580_nfhh, Sp_192471z9874, Sp_079780_cgzh, Sp_131000_jnxq, Sp_034161z1276, Sp_017470_eqfy, Sp_208231z13403, Sp_189721z9467, Sp_167920_uwni, Sp_158811z6474,
Sp_205331z11917, Sp_208491z14119, Sp_138501z5299, Sp_148411z5803, Sp_081281z2840, Sp_034161z1310, Sp_095541z3424, Sp_022580_ejin, Sp_204421z11750, Sp_183981z8755, Sp_176831z8059, Sp_204431z11756, Sp_212010_ngme, Sp_184001z8778, Sp_157361z6369, Sp_008740_hruy, Sp_165851z7196, Sp_208991z15549, Sp_208491z14120, Sp_213000_qqpj, Sp_196731z10392, Sp_208781z14938, Sp_174021z7857, Sp_207821z12377, Sp_208441z14002,
Sp_198301z10652, Sp_005341z232, Sp_180181z8299, Sp_118130_mncj, Sp_208041z12691, Sp_144110_ichi, Sp_005331z215, Sp_172611z7728, Sp_207821z12387, Sp_180671z8365, Sp_174021z7849, Sp_208031z12571, Sp_208821z15167, Sp_157161z6322, Sp_171501z7591, Sp_209631z16422, Sp_208231z13360, Sp_146430_eotc, Sp_194811z10144, Sp_007001z430, Sp_192481z9898, Sp_189721z9466, Sp_175280_fzhi, Sp_171291z7536, Sp_088351z3121,
Sp_139811z5348, Sp_208781z14946, Sp_171301z7551, Sp_092311z3269, Sp_193781z10009, Sp_184011z8812, Sp_065760_puug, Sp_138630_qfxk, Sp_189821z9535, Sp_192831z9933, Sp_199230_wyqx, Sp_168300_azsd, Sp_208231z13357, Sp_174021z7861, Sp_100410_hxyt, Sp_190361z9623, Sp_207821z12361, Sp_005351z368, Sp_208981z15548, Sp_197711z10591, Sp_192441z9825, Sp_194801z10137, Sp_114650_ukiw, Sp_203101z11505, Sp_038000_ftpx,
Sp_011870_pdpw, Sp_202931z11473, Sp_173070_xrri, Sp_006010_whox, Sp_211600_rjtp, Sp_083461z2974, Sp_214071z18276, Sp_092311z3288, Sp_193781z10008, Sp_044770_woqj, Sp_207630_ucxg, Sp_104510_unmy, Sp_139221z5325, Sp_157341z6339, Sp_205711z11968, Sp_208431z13936, Sp_190351z9603, Sp_208971z15522, Sp_164801z7076, Sp_171291z7544, Sp_005341z245, Sp_208431z13909, Sp_208241z13470, Sp_005351z313, Sp_184011z8803,
Sp_106240_kgmy, Sp_208391z13824, Sp_166740_xowh, Sp_209581z16336, Sp_208761z14855, Sp_174021z7844, Sp_174021z7856, Sp_209551z16295, Sp_183350_rurp, Sp_174701z7915, Sp_063820_sxhr, Sp_202921z11388, Sp_208741z14833, Sp_209751z16530, Sp_140220_rhcf, Sp_174021z7862, Sp_163811z6802, Sp_202921z11397, Sp_130741z4980, Sp_133830_rtrk, Sp_208661z14664, Sp_005351z365, Sp_208801z15152, Sp_034161z1292, Sp_164781z7027,
Sp_051780_hzfq, Sp_200991z11055, Sp_209241z15984, Sp_119681z4551, Sp_209751z16531, Sp_112571z4256, Sp_181981z8491, Sp_208231z13404, Sp_208231z13453, Sp_081601z2871, Sp_046001z1716, Sp_034630_nofx, Sp_208201z13209, Sp_210271z16892, Sp_141650_ddus, Sp_208271z13647, Sp_211761z17687, Sp_183060_xuhc, Sp_192471z9869, Sp_145591z5645, Sp_207821z12335, Sp_208801z15129, Sp_208591z14471, Sp_077140_dpes, Sp_183981z8764,
Sp_202921z11338, Sp_013600_ykyx, Sp_199591z10885, Sp_208231z13338, Sp_207831z12424, Sp_164281z6882, Sp_037110_jhxt, Sp_209361z16203, Sp_147490_xwhf, Sp_208431z13937, Sp_207831z12429, Sp_156101z6244, Sp_180181z8304, Sp_018870_tfgu, Sp_073240_zxkt, Sp_081601z2869, Sp_164301z6939, Sp_208251z13560, Sp_207821z12328, Sp_172811z7738, Sp_208571z14392, Sp_193140_tifw, Sp_195631z10229, Sp_209031z15611, Sp_207821z12334,
Sp_110780_syko, Sp_209581z16343, Sp_208821z15178, Sp_214691z18422, Sp_189741z9512, Sp_208491z14118, Sp_199980_uiri, Sp_029810_xuga, Sp_122340_dxwh, Sp_158811z6480, Sp_208251z13605, Sp_208261z13626, Sp_067620_erff, Sp_202931z11471, Sp_208551z14303, Sp_194801z10112, Sp_164781z7024, Sp_207821z12411, Sp_192441z9824, Sp_000940_nrxn, Sp_194801z10125, Sp_213871z18206, Sp_035190_sjpe, Sp_132930_yeqp, Sp_189821z9536,
Sp_208781z14941, Sp_207631z12199, Sp_171501z7594, Sp_208081z12881, Sp_208231z13342, Sp_083420_zmej, Sp_164781z7019, Sp_022160_rjwd, Sp_190141z9562, Sp_005331z183, Sp_134420_hast, Sp_171501z7605, Sp_207981z12471, Sp_204421z11737, Sp_030221z1121, Sp_195631z10224, Sp_135070_prdn, Sp_148040_qqkw, Sp_088350_spyx, Sp_056310_xuqe, Sp_207811z12248, Sp_140241z5389, Sp_083461z2956, Sp_187941z9193, Sp_168721z7403,
Sp_154841z6142, Sp_208471z14081, Sp_085781z3039, Sp_034161z1305, Sp_025610_padi, Sp_208041z12604, Sp_000320_xkfh, Sp_208441z14000, Sp_210691z17252, Sp_044100_fpmp, Sp_147520_taze, Sp_142870_nomu, Sp_117400_smoi, Sp_186520_xstx, Sp_004260_ynri, Sp_209831z16617, Sp_098700_ifhw, Sp_078470_ixzg, Sp_156101z6255, Sp_164301z6937, Sp_208810_pkgi, Sp_208251z13588, Sp_208231z13379, Sp_208761z14853, Sp_208041z12640,
Sp_156101z6237, Sp_208820_xizj, Sp_156101z6270, Sp_208441z14004, Sp_180671z8347, Sp_157351z6351, Sp_005351z314, Sp_213711z18162, Sp_193781z9997, Sp_092311z3279, Sp_158811z6471, Sp_187950_effm, Sp_074761z2603, Sp_170480_uwzm, Sp_208391z13853, Sp_210831z17290, Sp_086130_zckg, Sp_207821z12281, Sp_164301z6941, Sp_203931z11651, Sp_207821z12414, Sp_034161z1306, Sp_002580_unpt, Sp_202921z11351, Sp_170221z7479,
Sp_171301z7546, Sp_034161z1297, Sp_180181z8298, Sp_181840_chyu, Sp_171651z7625, Sp_204421z11749, Sp_010870_imne, Sp_164781z7025
